EMBL GEMs Poinsettia branch inducing phytoplasma str JR1: Pentose phosphate pathway
Organism: Poinsettia branch inducing phytoplasma str JR1
3 reactions and 2 genes.
The model file names no subsystems; reactions are grouped by the subsystem or pathway that their identifiers have in BiGG, VMH, KEGG or MetaCyc, so a group may be only a fragment of its pathway.

1. Glucose 6 phosphate isomerase (G6PI), EC 5.3.1.9
   D-Glucose 6-phosphate <=> Beta D glucose 6 phosphate  (cytosol)
   Genes: WP_017191535.1

2. Phosphofructokinase (s7p) (PFK_3), EC 2.7.1.11
   ATP + Sedoheptulose 7-phosphate => ADP + H+ + Sedoheptulose 1,7-bisphosphate  (cytosol)
   Genes: WP_017191539.1

3. Sedoheptulose-bisphosphatase (SBP), EC 3.1.3.37
   H2O + Sedoheptulose 1,7-bisphosphate => Phosphate + Sedoheptulose 7-phosphate  (cytosol)